Pathway: Tyrosine metabolism - Arcanobacterium hippocoleae
KEGG pathway ahx00350
Organism: Arcanobacterium hippocoleae (Prokaryotes > Bacteria > Actinomycetota > Arcanobacterium)
Genes are placed on KEGG's reference pathway by orthology. The organism may not use every step.
Only part of this genome's gene assignments is listed here.
Class: Metabolism > Amino acid metabolism

[Reactions]
* L-Tyrosine <=> 3-(4-Hydroxyphenyl)pyruvate. L-Tyrosine + 2-Oxoglutarate <=> 3-(4-Hydroxyphenyl)pyruvate + L-Glutamate (R00734, EC 2.6.1.1). Catalysed by aspartate aminotransferase: RQN30_04355.
* Succinate semialdehyde => Succinate. Succinate semialdehyde + NAD+ + H2O <=> Succinate + NADH + H+ (R00713, EC 1.2.1.16). Catalysed by succinate-semialdehyde dehydrogenase / glutarate-semialdehyde dehydrogenase: RQN30_05240.
* Succinate semialdehyde => Succinate. Succinate semialdehyde + NADP+ + H2O <=> Succinate + NADPH + H+ (R00714, EC 1.2.1.16, 1.2.1.79). Catalysed by succinate-semialdehyde dehydrogenase / glutarate-semialdehyde dehydrogenase: RQN30_05240.
